Pyridoxal phosphate biosynthesis in Treponema pallidum sub pallidum Sea 81-4

Genome GCF_000604125.1 (Spirochaetota); 2 of 8 orthologous groups present.

- PdxB, 4-phosphoerythronate dehydrogenase (COG1052; EC 1.1.1.290): TPSEA814_RS00185 (WP_010881486.1, 331 aa)
- dxs, Deoxyxylulose-5-phosphate synthase (COG1154; EC 2.2.1.7): TPSEA814_RS04085 (WP_010882268.1, 630 aa)
Not found in this genome: pdxA (COG1995), pdxJ (COG0854), pdxK (COG2240), pdxH (COG0259), SNZ1 (COG0214), SNZ2 (COG0311)
